Organism: Panicum hallii
Source: MapMan bin assignment (PLAZA 5.0)

Genes assigned to this bin (1):
- Pahal.1G021500

MapMan bin: Photosynthesis > photophosphorylation > photosystem II > assembly > LHCII-stabilizing factor  (SEP3)
Identifier: 1.1.1.3.23
Parent bin: Photosynthesis > photophosphorylation > photosystem II > assembly
